Organism: Arabidopsis thaliana
Source: MapMan bin assignment (Mercator4 X4, Ensembl Plants 39)

Genes assigned to this bin (1):
- PSAD-1 (photosystem I subunit D-1)

MapMan bin: Photosynthesis > photophosphorylation > photosystem I > PS-I complex > component PsaD
Identifier: 1.1.4.2.4
Parent bin: Photosynthesis > photophosphorylation > photosystem I > PS-I complex
